Mevalonate pathway

Organism: Cannabis sativa
Source: Plant Reactome R-CSC-1119615; GO: isoprenoid biosynthetic process (GO:0008299)

Inferred computationally, by protein orthology, from the curated rice pathway; names of forms and residue numbers follow that pathway's proteins.

Part of: Secondary metabolism

Steps, following the curated links (steps without a link are placed after those that make their inputs):

Reaction 1: Acetyl-CoA C-acetyltransferase
Reaction: 2 Ac-CoA → ACA-CoA + CoA-SH
Takes place in: cytosol
Catalysed by: Homologues of acetyl-CoA acetyltransferase (LOC_OS09G07830.1), acetyl-CoA C-acetyltransferase activity (EC 2.3.1.9)
Where:
  Ac-CoA = acetyl-CoA(4-)
  ACA-CoA = acetoacetyl-CoA(4-)
  CoA-SH = coenzyme A(4-)
  Homologues of acetyl-CoA acetyltransferase (LOC_OS09G07830.1) = any of evm.TU.02.2743, LOC115699135
Next: step 2

Reaction 2: Hydroxymethylglutaryl-CoA synthase
Reaction: ACA-CoA + Ac-CoA + H2O → bHMG-CoA + CoA-SH
Takes place in: cytosol
Catalysed by: LOC115716237, hydroxymethylglutaryl-CoA synthase activity (EC 2.3.3.10)
Where:
  bHMG-CoA = (3S)-3-hydroxy-3-methylglutaryl-CoA(5-)
Next: step 3

Reaction 3: Hydroxymethylglutaryl-CoA reductase (NADPH)
Reaction: bHMG-CoA + 2 NADPH → CoA-SH + 2 NADP+ + (R)-mevalonate
Takes place in: cytosol
Catalysed by: hydroxymethylglutaryl-CoA reductase, hydroxymethylglutaryl-CoA reductase (NADPH) activity (EC 1.1.1.34)
Where:
  (R)-mevalonate = mevalonic acid
  hydroxymethylglutaryl-CoA reductase = any of Homologues of 3-hydroxy-3-methylglutaryl-coenzyme A reductase (LOC_OS08G40180.1), LOC115702836
  Homologues of 3-hydroxy-3-methylglutaryl-coenzyme A reductase (LOC_OS08G40180.1) = any of LOC115711722, LOC115702836
Next: step 4

Reaction 4: mevalonate kinase
Reaction: (R)-mevalonate + ATP → MVA5P + ADP
Takes place in: cytosol
Catalysed by: LOC115719471, mevalonate kinase activity (EC 2.7.1.36)
Where:
  MVA5P = (R)-5-phosphonatomevalonate(3-)

Reaction 5: diphosphomevalonate decarboxylase
Reaction: MVA5PP + ATP → Pi + CO2 + ADP + IPPP
Takes place in: cytosol
Catalysed by: evm.TU.02.2004, diphosphomevalonate decarboxylase activity (EC 4.1.1.33)
Where:
  MVA5PP = (R)-5-diphosphonatomevalonate(4-)
  IPPP = isopentenyl diphosphate(3-)

Members (7): LOC115699135, LOC115702836, LOC115711722, LOC115716237, LOC115719471, evm.TU.02.2004, evm.TU.02.2743